Organism: Solanum lycopersicum
Source: MapMan bin assignment (PLAZA 5.0)

Genes assigned to this bin (1):
- Solyc07g054820.4

MapMan bin: Photosynthesis > photophosphorylation > photosystem II > assembly > assembly factor (Psb29)
Identifier: 1.1.1.3.10
Parent bin: Photosynthesis > photophosphorylation > photosystem II > assembly
